AGORA2 Kluyvera intermedia FOSA7093: Tetrahydrobiopterin metabolism
Organism: Kluyvera intermedia FOSA7093
3 reactions and 2 genes.
Reactions are grouped by the subsystem they have in other AGORA2 strains.

reaction | equation | compartment | EC | gene rule | PMID
DHPR: 6, 7-Dihydropteridine Reductase | 6,7-dihydrobiopterin + H+ + NADH -> NAD+ + 5,6,7,8-tetrahydrobiopterin | cytoplasm | 1.5.1.34 | AB182_RS25495 | -
GTPCI: GTP Cyclohydrolase I | GTP + H2O -> 7,8-dihydroneopterin 3-triphosphate(4-) + Formate + H+ | cytoplasm | 3.5.4.16 | AB182_RS07475 | -
r0398: NADPH:6, 7-Dihydropteridine Oxidoreductase Ec:1.5.1.34 | 6,7-dihydrobiopterin + H+ + NADPH -> NADP+ + 5,6,7,8-tetrahydrobiopterin | cytoplasm | - | AB182_RS25495 | -